Organism: Rattus norvegicus (translated from human by orthology)

Regulation collected from pathway and interaction resources:
1. E2f4 regulates transcription of [this gene product] [HTRIdb; PMID 17531812]

Target: Gdap1l1
Identifier: A0A9K3Y7Q6